Tetrahydrofolate interconversion in Paraoerskovia marina

Class: One-carbon metabolism. Proteins placed by automatic annotation (unreviewed entries).

Member: glycine hydroxymethyltransferase (EC 2.1.2.1). Genes: glyA (SAMN04489860_2337, A0A1H1V055)
  (6R)-5,10-methylene-5,6,7,8-tetrahydrofolate + glycine + H2O = (6S)-5,6,7,8-tetrahydrofolate + L-serine [RHEA:15481]
Member: methylenetetrahydrofolate reductase (NADH) (EC 1.5.1.54); methylenetetrahydrofolate reductase [NAD(P)H] (EC 1.5.1.20). Genes: SAMN04489860_0518 (A0A1H1NFF5)
  (6S)-5-methyl-5,6,7,8-tetrahydrofolate + NAD(+) = (6R)-5,10-methylene-5,6,7,8-tetrahydrofolate + NADH + H(+) [RHEA:19821]
Member: methenyltetrahydrofolate cyclohydrolase (EC 3.5.4.9); methylenetetrahydrofolate dehydrogenase (NADP(+)) (EC 1.5.1.5). Genes: folD (SAMN04489860_2336, A0A1H1V017)
  (6R)-5,10-methenyltetrahydrofolate + H2O = (6R)-10-formyltetrahydrofolate + H(+) [RHEA:23700]
  (6R)-5,10-methylene-5,6,7,8-tetrahydrofolate + NADP(+) = (6R)-5,10-methenyltetrahydrofolate + NADPH [RHEA:22812]
